One subsystem of EMBL GEMs Methylocystis parvus OBBP, a genome-scale metabolic model of Methylocystis parvus OBBP: 3 reactions and 2 genes.
The model file names no subsystems; reactions are grouped by the subsystem or pathway that their identifiers have in BiGG, VMH, KEGG or MetaCyc, so a group may be only a fragment of its pathway.

1. Imidazoleglycerol phosphate dehydratase, EC 4.2.1.19
   D-erythro-1-(Imidazol-4-yl)glycerol 3-phosphate + H+ → H2O + 3-(Imidazol-4-yl)-2-oxopropyl phosphate  (cytosol)
   Genes: WP_026016265.1

2. Histidinol phosphate transaminase, EC 2.6.1.9
   L-Glutamate + 3-(Imidazol-4-yl)-2-oxopropyl phosphate → 2-Oxoglutarate + H+ + L-Histidinol phosphate  (cytosol)
   Genes: WP_016921986.1

3. Sulfinoalanine decarboxylase, EC 4.1.1.15, 4.1.1.29
   L-Cysteate → CO2 + Taurine  (cytosol)

Subsystem: Amino acids and related molecules